(R)-pantothenate biosynthesis in Pseudomonas aeruginosa UCBPP-PA14

Class: Cofactor biosynthesis. Proteins placed by automatic annotation (unreviewed entries).

Sub-pathway: (R)-pantoate from 3-methyl-2-oxobutanoate
Step 2 of 2: 2-dehydropantoate 2-reductase (EC 1.1.1.169). Genes: panE (PA14_41900, A0A0H2Z9K5), apbA (PA14_57160, A0A0H2ZFK5)
  (R)-pantoate + NADP(+) = 2-dehydropantoate + NADPH + H(+) [RHEA:16233]
